Organism: Aphanothece sacrum FPU1. Proteins placed by automatic annotation (unreviewed entries).

Sub-pathway: agmatine from L-arginine
Step 1 of 1: arginine decarboxylase (EC 4.1.1.19). Genes: speA (AsFPU1_1082, A0A401IEI7)
  L-arginine + H(+) = agmatine + CO2 [RHEA:17641]

Pathway: agmatine biosynthesis (amine and polyamine biosynthesis) in Aphanothece sacrum FPU1.
